Organism: Fusarium acutatum. Proteins placed by automatic annotation (unreviewed entries).

Sub-pathway: NAD(+) from nicotinamide D-ribonucleotide
Step 1 of 1: nicotinamide-nucleotide adenylyltransferase (EC 2.7.7.1). Genes: FACUT_13201 (A0A8H4NCS9)
  beta-nicotinamide D-ribonucleotide + ATP + H(+) = diphosphate + NAD(+) [RHEA:21360]

Sub-pathway: nicotinate D-ribonucleotide from nicotinate
Step 1 of 1: nicotinate phosphoribosyltransferase (EC 6.3.4.21). Genes: FACUT_8786 (A0A8H4JIR6)
  5-phospho-alpha-D-ribose 1-diphosphate + nicotinate + ATP + H2O = nicotinate beta-D-ribonucleotide + ADP + phosphate + diphosphate [RHEA:36163]

Sub-pathway: quinolinate from L-kynurenine
Step 1 of 3: kynurenine 3-monooxygenase (EC 1.14.13.9). Genes: BNA4 (FACUT_2962, A0A8H4NMY2)
  L-kynurenine + NADPH + O2 + H(+) = 3-hydroxy-L-kynurenine + NADP(+) + H2O [RHEA:20545]
Step 2 of 3: kynureninase (EC 3.7.1.3). Genes: BNA5 (FACUT_4322, A0A8H4NL58)
  L-kynurenine + H2O = anthranilate + L-alanine + H(+) [RHEA:16813]
  3-hydroxy-L-kynurenine + H2O = 3-hydroxyanthranilate + L-alanine + H(+) [RHEA:25143]
Step 2 of 3: kynureninase (EC 3.7.1.3). Genes: BNA5 (FACUT_890, A0A8H4K7X0)
  3-hydroxy-L-kynurenine + H2O = 3-hydroxyanthranilate + L-alanine + H(+) [RHEA:25143]
  L-kynurenine + H2O = anthranilate + L-alanine + H(+) [RHEA:16813]
Step 3 of 3: 3-hydroxyanthranilate 3,4-dioxygenase (EC 1.13.11.6). Genes: BNA1 (FACUT_10675, A0A8H4NGR4)
  3-hydroxyanthranilate + O2 = (2Z,4Z)-2-amino-3-carboxymuconate 6-semialdehyde [RHEA:17953]

Sub-pathway: nicotinate D-ribonucleotide from quinolinate
Step 1 of 1: nicotinate-nucleotide diphosphorylase (carboxylating) (EC 2.4.2.19). Genes: FACUT_346 (A0A8H4P190)
  nicotinate beta-D-ribonucleotide + CO2 + diphosphate = quinolinate + 5-phospho-alpha-D-ribose 1-diphosphate + 2 H(+) [RHEA:12733]

Sub-pathway: deamido-NAD(+) from nicotinate D-ribonucleotide
Step 1 of 1: nicotinate-nucleotide adenylyltransferase (EC 2.7.7.18); nicotinamide-nucleotide adenylyltransferase (EC 2.7.7.1). Genes: FACUT_11063 (A0A8H4JDU5)
  nicotinate beta-D-ribonucleotide + ATP + H(+) = deamido-NAD(+) + diphosphate [RHEA:22860]
  beta-nicotinamide D-ribonucleotide + ATP + H(+) = diphosphate + NAD(+) [RHEA:21360]

Sub-pathway: NAD(+) from deamido-NAD(+) (L-Gln route)
Step 1 of 1: NAD(+) synthase (glutamine-hydrolyzing) (EC 6.3.5.1). Genes: FACUT_119 (A0A8H4K5Q8)
  deamido-NAD(+) + L-glutamine + ATP + H2O = L-glutamate + AMP + diphosphate + NAD(+) + H(+) [RHEA:24384]

Pathway: NAD(+) biosynthesis (cofactor biosynthesis) in Fusarium acutatum.
